Organism: Desulfoluna butyratoxydans. Proteins placed by automatic annotation (unreviewed entries).

Sub-pathway: L-threonine from L-aspartate
Step 1 of 5: aspartate kinase (EC 2.7.2.4). Genes: MSL71_12560 (A0A4U8YJ35), MSL71_31380 (A0A4U8YNZ6)
  L-aspartate + ATP = 4-phospho-L-aspartate + ADP [RHEA:23776]
Step 2 of 5: aspartate-semialdehyde dehydrogenase (EC 1.2.1.11). Genes: asd (MSL71_14470, A0A4U8YJ95)
  L-aspartate 4-semialdehyde + phosphate + NADP(+) = 4-phospho-L-aspartate + NADPH + H(+) [RHEA:24284]
Step 3 of 5: homoserine dehydrogenase (EC 1.1.1.3). Genes: MSL71_47330 (A0A4U8YU02)
  L-homoserine + NADP(+) = L-aspartate 4-semialdehyde + NADPH + H(+) [RHEA:15761]
Step 5 of 5: threonine synthase (EC 4.2.3.1). Genes: MSL71_17370 (A0A4U8YS42)
  O-phospho-L-homoserine + H2O = L-threonine + phosphate [RHEA:10840]

Pathway: L-threonine biosynthesis (amino-acid biosynthesis) in Desulfoluna butyratoxydans.
